Sphingolipid metabolism in unclassified Ruminococcaceae (metagenomic species pangenome msp_1002)
Subsystem of Gut microbiome atlas model msp_1002, a genome-scale metabolic model of unclassified Ruminococcaceae (metagenomic species pangenome msp_1002). It holds 5 reactions.
The model file names no subsystems; reactions are grouped by the subsystem or pathway that their identifiers have in BiGG, VMH, KEGG or MetaCyc, so a group may be only a fragment of its pathway.

1. beta-D-Galactosyl-1,4-beta-D-glucosylceramide galactohydrolase (rxn02409), EC 3.2.1.23
   H2O + LacCer → beta D-Galactose + Glucocerebroside  (cytosol)

2. D-Glucosyl-N-acylsphingosine glucohydrolase (rxn01089), EC 3.2.1.45
   H2O + Glucocerebroside → D-Glucose + Ceramide  (cytosol)

3. Acylneuraminyl hydrolase (rxn02821), EC 3.2.1.18
   H2O + GM4 → Neu5Ac + Cerebroside  (cytosol)

4. beta-D-Galactosyl-1,4-beta-D-glucosylceramide galactohydrolase (rxn11567), EC 3.2.1.23
   H2O + LacCer → Galactose + Glucocerebroside  (cytosol)

5. Digalactosylceramide galactohydrolase (rxn11587), EC 3.2.1.22
   H2O + Digalactosylceramide → Galactose + Cerebroside  (cytosol)